Pyruvate metabolism in Thermomonas fusca DSM 15424
Subsystem of EMBL GEMs Thermomonas fusca DSM 15424, a genome-scale metabolic model of Thermomonas fusca DSM 15424. It holds 8 reactions and 9 genes.
The model file names no subsystems; reactions are grouped by the subsystem or pathway that their identifiers have in BiGG, VMH, KEGG or MetaCyc, so a group may be only a fragment of its pathway.

- Acetate + ATP <=> Acetyl phosphate + ADP in the cytosol. Acetate kinase (EC 2.7.2.15), encoded by WP_004355996.1.
- Acetyl-CoA + Phosphate <=> Acetyl phosphate + CoA in the cytosol. Phosphotransacetylase (EC 2.3.1.8), encoded by WP_083881278.1.
- Acetate + ATP + CoA => Acetyl-CoA + AMP + Diphosphate in the cytosol. Acetyl-CoA synthetase (EC 6.2.1.1), encoded by WP_028839993.1.
- Acetate + Succinyl-CoA <=> Acetyl-CoA + Succinate in the cytosol. Succinyl-CoA:acetate CoA transferase (EC 2.8.3.18), encoded by WP_028838593.1.
- Ethanol + NAD+ <=> Acetaldehyde + H+ + NADH in the cytosol. Alcohol dehydrogenase (ethanol) (EC 1.1.1.71), encoded by WP_028839941.1 or WP_028840268.1.
- Reduced glutathione + D-Lactaldehyde + NAD+ <=> H+ + (R)-S-Lactoylglutathione + NADH in the cytosol. D-Lactaldehyde NAD+ oxidoreductase (glutathione-formylating), encoded by WP_028840268.1.
- ATP [cytosol] + H2O [cytosol] + Sodium [cytosol] => ADP [cytosol] + H+ [cytosol] + Phosphate [cytosol] + Sodium [extracellular space]. Sodium transport out via ABC system (EC 3.6.3.15, 3.6.3.7), encoded by WP_028840474.1 and WP_051247373.1.
- H+ + Oxaloacetate => CO2 + Pyruvate in the cytosol. Oxaloacetate decarboxylase (EC 4.1.1.3), encoded by WP_028838793.1.

Genes: WP_004355996.1, WP_028839993.1, WP_028839941.1, WP_028840268.1, WP_028840474.1, WP_051247373.1, WP_028838793.1, WP_083881278.1, WP_028838593.1